Amino Acid Metabolism in Halodesulfovibrio aestuarii DSM 10141
Subsystem of EMBL GEMs Halodesulfovibrio aestuarii DSM 10141, a genome-scale metabolic model of Halodesulfovibrio aestuarii DSM 10141. It holds 12 reactions and 10 genes.
The model file names no subsystems; reactions are grouped by the subsystem or pathway that their identifiers have in BiGG, VMH, KEGG or MetaCyc, so a group may be only a fragment of its pathway.

- L-Alanine + H2O + NAD+ → H+ + NADH + Ammonium + Pyruvate in the cytosol. L-alanine dehydrogenase (EC 1.4.1.1), encoded by WP_020001086.1 or WP_027361411.1.
- Acetyl-CoA + H2O + Pyruvate → CoA + H+ + Citramalate in the cytosol. Citramalate synthase, encoded by WP_027361022.1.
- Citramalate ⇌ H2O + Citraconate in the cytosol. Citramalate dehydratase, no gene assigned.
- H2O + Citraconate ⇌ D-erythro-3-Methylmalate in the cytosol. 3-methylmalate hydratase (EC 4.2.1.35), no gene assigned.
- NAD+ + D-erythro-3-Methylmalate → H+ + NADH + 2-methyl-3-oxosuccinate in the cytosol. 3-methylmalate dehydrogenase (EC 1.1.1), no gene assigned.
- H+ + 2-methyl-3-oxosuccinate → 2-Oxobutanoate + CO2 in the cytosol. 2-methyl-3-oxosuccinate decarboxylation (EC 4.1.1.3), spontaneous (no gene).
- L-Aspartate 4-semialdehyde + H+ + NADPH + Putrescine → H2O + NADP+ + Carboxyspermidine in the cytosol. Carboxyspermidine dehydrogenase (EC 1.5.1.43), encoded by WP_020000837.1.
- H+ + Carboxyspermidine → CO2 + Spermidine in the cytosol. Carboxynorspermidine decarboxylase (EC 4.1.1.96), encoded by WP_027361439.1.
- ATP + CoA + 4-Hydroxyphenylacetate → AMP + Diphosphate + 4 Hydroxyphenylacetyl CoA C29H42N7O18P3S in the cytosol. Phenylacetate-CoA ligase (hydroxyphenylacetate) (EC 6.2.1.-), encoded by WP_019999629.1 or WP_020000446.1 or WP_020001729.1.
- ATP + CoA + Indole 3 acetate → AMP + Diphosphate + S-2-(indol-3-yl)acetyl-CoA in the cytosol. Phenylacetate-CoA ligase (indoleacetate), encoded by WP_019999629.1 or WP_020000446.1 or WP_020001729.1.
- L-Glutamate 5-semialdehyde + H2O + NAD+ → L-Glutamate + 2 H+ + NADH in the cytosol. PUTA3 (EC 1.2.1.88), encoded by WP_027362017.1.
- N2-Acetyl-L-ornithine + L-Glutamate ⇌ N-Acetyl-L-glutamate + Ornithine in the cytosol. Ornithine transacetylase (EC 2.3.1.35), encoded by WP_020000364.1.

Genes: WP_020001086.1, WP_027361411.1, WP_027361022.1, WP_027361439.1, WP_020000837.1, WP_020000364.1, WP_019999629.1, WP_020000446.1, WP_020001729.1, WP_027362017.1